GMP biosynthesis in Arthrobacter psychrolactophilus

Class: Purine metabolism. Proteins placed by automatic annotation (unreviewed entries).

Sub-pathway: GMP from XMP (L-Gln route)
Step 1 of 1: GMP synthase (glutamine-hydrolyzing) (EC 6.3.5.2). Genes: guaA (CVS30_13620, A0A2V5JEL0)
  XMP + L-glutamine + ATP + H2O = GMP + L-glutamate + AMP + diphosphate + 2 H(+) [RHEA:11680]
